EMBL GEMs Thermobifida fusca YX, a genome-scale metabolic model of Thermobifida fusca YX: subsystems with one or two reactions
The model file names no subsystems; reactions are grouped by the subsystem or pathway that their identifiers have in BiGG, VMH, KEGG or MetaCyc, so a group may be only a fragment of its pathway.

Ubiquinone and other terpenoid-quinone biosynthesis
1. 2 succinyl 6 hydroxy 2 4 cyclohexadiene 1 carboxylate synthase (2S6HCCi), EC 2.2.1.9, 2.5.1.64, 4.1.1.71
   2-Oxoglutarate + H+ + Isochorismate -> 2-Succinyl-6-hydroxy-2,4-cyclohexadiene-1-carboxylate + CO2 + Pyruvate  (cytosol)
   Genes: menD [WP_011291845_1]

Benzoate degradation
1. 3-oxoadipyl-CoA thiolase (3OXCOAT), EC 2.3.1.174
   CoA + 3-Oxoadipyl-CoA -> Acetyl-CoA + Succinyl-CoA  (cytosol)
   Genes: TFU_RS04360 [WP_011291322_1] or TFU_RS07525 [WP_011291951_1]

Tyrosine metabolism
1. 5 carboxymethyl 2 hydroxymuconate delta isomerase (5CM2HMUDI), EC 5.3.3.10
   5-Carboxymethyl-2-hydroxymuconate -> 5-Carboxy-2-oxohept-3-enedioate  (cytosol)
2. 2-hydroxyhepta-2,4-diene-1,7-dioate isomerase (HHDDI)
   2-Hydroxyhepta-2-4-dienedioate <-> 2-Oxohept-3-ene-1,7-dioate  (cytosol)
   Genes: TFU_RS03100 [WP_011291068_1]

Aminosugars metabolism
1. Phosphoacetylglucosamine mutase (ACGAMPM), EC 5.4.2.3
   N-Acetyl-D-glucosamine 6-phosphate <-> N-Acetyl-D-glucosamine 1-phosphate  (cytosol)
   Genes: glmM [WP_011293035_1]

Nucleotides
1. Adenylate kinase (d form) (ADKd)
   DAMP + DATP <-> 2 DADP  (cytosol)
   Genes: TFU_RS13055 [WP_011293048_1]
2. Sulfate adenylyltransferase (SADT), EC 2.7.7.4
   ATP + H+ + Sulfate -> Adenosine 5'-phosphosulfate + Diphosphate  (cytosol)
   Genes: cysD [WP_011290866_1] and cysN [WP_011290867_1]

Purine synthesis
1. Adenosine kinase (ADNK3)
   Adenosine + GTP -> AMP + GDP + H+  (cytosol)
   Genes: TFU_RS05055 [WP_011291459_1]
2. Adenosine kinase (ADNK4)
   Adenosine + DGTP -> AMP + DGDP + H+  (cytosol)
   Genes: TFU_RS05055 [WP_011291459_1]

IMP Biosynthesis
1. Phosphoribosylaminoimidazole carboxylase (AIRCr), EC 4.1.1.21
   5-amino-1-(5-phospho-D-ribosyl)imidazole + CO2 <-> 5-amino-1-(5-phospho-D-ribosyl)imidazole-4-carboxylate + H+  (cytosol)
   Genes: (TFU_RS12475 [WP_011292933_1] and TFU_RS12660 [WP_011292970_1]) or (purE [WP_011292969_1] and TFU_RS12660 [WP_011292970_1])

Ubiquinone Biosynthesis
1. S-adenosylmethione:2-demthylmenaquinone methyltransferase (menaquinone 8) (AMMQT8)
   2-Demethylmenaquinone 8 + S-Adenosyl-L-methionine + H+ -> S-Adenosyl-L-homocysteine + Menaquinol 8  (cytosol)
   Genes: TFU_RS13435 [WP_011293120_1]

Starch metabolism
1. Amylose hydrolysis by alpha-1,4-amylase (AMYLe)
   199 H2O + Amylose (n=300 repeat units, alpha-1,4-glc) -> 100 D-Glucose + 100 Maltose  (extracellular space)
   Genes: TFU_RS02920 [WP_011291032_1]

Urea cycle/amino group metabolism
1. Arginase (ARGN), EC 3.5.3.1
   L-Arginine + H2O -> Ornithine + Urea  (cytosol)
   Genes: TFU_RS07640 [WP_011291974_1]

Glycine, serine and threonine metabolism
1. Betaine-aldehyde dehydrogenase (BETALDHx), EC 1.2.1.8
   Betaine aldehyde + H2O + NAD+ -> Glycine betaine + 2 H+ + NADH  (cytosol)
   Genes: TFU_RS06415 [WP_011291728_1]
2. Glycine-cleavage complex (GCCa), EC 1.4.4.2
   Glycine + H+ + Lipoylprotein -> CO2 + S Aminomethyldihydrolipoylprotein  (cytosol)
   Genes: gcvP [WP_011291832_1]

Alternate Carbon and Nitrogen source, Amines and Polyamines Metabolism
1. Betaine-aldehyde dehydrogenase (BETALDHy), EC 1.2.1.8
   Betaine aldehyde + H2O + NADP+ -> Glycine betaine + 2 H+ + NADPH  (cytosol)
   Genes: TFU_RS06415 [WP_011291728_1]
2. CHOLINE-SULFATASE-RXN (CHOLSH), EC 3.1.6.6
   H2O + Choline sulfate -> Choline + H+ + Sulfate  (cytosol)
   Genes: WP_041427946.1

Starch and sucrose metabolism
1. Beta-glucosidase (BGLA), EC 3.2.1.74
   H2O + Cellobiose -> 2 D-Glucose  (cytosol)
   Genes: TFU_RS07920 [WP_011292033_1]
2. Alpha glucosidase (MALT), EC 3.2.1.20
   H2O + Maltose -> 2 D-Glucose  (cytosol)
   Genes: TFU_RS04145 [WP_011291280_1]

Other Amino Acid Metabolism
1. Choline dehydrogenase (CHOLD), EC 1.1.1.1
   Choline + NAD+ -> Betaine aldehyde + H+ + NADH  (cytosol)

Pyrimidine metabolism
1. DCTP deaminase (DCTPD2), EC 3.5.4.13
   CTP + H+ + H2O -> Ammonium + UTP  (cytosol)
   Genes: dcd [WP_011293355_1]
2. Pyrimidine-nucleoside phosphorylase (cytosine) (PYNP1), EC 2.4.2.2
   Cytosine + Alpha-D-Ribose 1-phosphate -> Cytidine + Phosphate  (cytosol)

Secondary transporters
1. 2-dehydro-3-deoxy-D-gluconate transport via proton symport, reversible (DDGLCNt2r)
   2-Dehydro-3-deoxy-D-gluconate [extracellular space] + H+ [extracellular space] <-> 2-Dehydro-3-deoxy-D-gluconate [cytosol] + H+ [cytosol]

Folate biosynthesis
1. Dihydroneopterin aldolase (DHNPA_1)
   Dihydroneopterin -> Glycolaldehyde + 2 Amino 4 hydroxy 6 hydroxymethyl 7 8 dihydropteridine  (cytosol)
   Genes: folK [WP_011293313_1]
2. PABB, EC 2.6.1.85
   Chorismate + Ammonium -> 4-amino-4-deoxychorismate + H2O  (cytosol)
   Genes: pabB [WP_011292092_1]

UTP/CTP de novo Synthesis
1. DHORD3, EC 1.3.3.1
   (S)-Dihydroorotate + Menaquinone 6 <-> Orotate + Menaquinol 6  (cytosol)
   Genes: TFU_RS04620 [WP_011291374_1]

Riboflavin metabolism
1. GTP cyclohydrolase II (GTPCII)
   GTP + 3 H2O -> Formate + 2 H+ + Diphosphate + 2 5 Diamino 6 hydroxy 4 5 phosphoribosylamino pyrimidine  (cytosol)
   Genes: TFU_RS05395 [WP_011291527_1]
2. Diaminohydroxyphosphoribosylaminopyrimidine deaminase (DHPPDA)
   H+ + H2O + 2 5 Diamino 6 hydroxy 4 5 phosphoribosylamino pyrimidine -> 5-Amino-6-(5'-phosphoribosylamino)uracil + Ammonium  (cytosol)

Energy Metabolism
1. Menaquinone:FAD oxidoreductase (FADMQOR)
   FADH2 + Menaquinone 8 -> FAD + Menaquinol 8  (cytosol)
   Genes: TFU_RS00970 [WP_011290642_1] and TFU_RS02960 [WP_011291040_1] and TFU_RS02965 [WP_011291041_1]
2. NAD:FAD oxidoreductase (NADFADOR)
   FADH2 + 2 NAD+ + Ferredoxin (reduced form 4:2) <-> FAD + 2 NADH + Ferredoxin (oxidized form 4:2)  (cytosol)
   Genes: TFU_RS02960 [WP_011291040_1] and TFU_RS02965 [WP_011291041_1]

Methane metabolism
1. Formate dehydrogenase (FDH), EC 1.2.1.2
   Formate + NAD+ -> CO2 + NADH  (cytosol)
   Genes: fdhD [WP_011292050_1] and TFU_RS08555 [WP_011292163_1]

Respiratory chain
1. FRDO, EC 1.18.1.2
   NADP+ + Reduced ferredoxin <-> H+ + NADPH + Oxidized ferredoxin  (cytosol)
   Genes: TFU_RS13320 [WP_011293097_1] and TFU_RS13325 [WP_011293098_1]

One carbon pool by folate
1. Glycine cleavage complex (GCCb), EC 2.1.2.10
   5,6,7,8-Tetrahydrofolate + S Aminomethyldihydrolipoylprotein -> 5,10-Methylenetetrahydrofolate + Ammonium + Dihydrolipolprotein  (cytosol)
   Genes: gcvT [WP_011292774_1] or (gcvT [WP_011292774_1] and gcvH [WP_011292775_1])

Glyoxylate and dicarboxylate metabolism
1. Glycolate oxidase (GLYCTO1), EC 1.1.3.15
   Glycolate + O2 -> Glyoxylate + Hydrogen peroxide  (cytosol)
   Genes: TFU_RS00285 [WP_011290507_1] or TFU_RS14145 [WP_011293267_1]
2. Glyoxylate oxidase (GLXO1)
   Glyoxylate + H2O + NAD+ -> 2 H+ + NADH + Oxalate  (cytosol)
   Genes: WP_011291902.1

Glyoxylate Metabolism
1. Glycerate kinase (GLYCK), EC 2.7.1.31
   ATP + (R)-Glycerate -> 3-Phospho-D-glycerate + ADP + H+  (cytosol)
   Genes: TFU_RS05045 [WP_016188455_1]
2. OXACOAL, EC 6.2.1.8
   ATP + CoA + Oxalate -> AMP + Oxalyl-CoA + Diphosphate  (cytosol)

Glycogen Metabolism
1. Glycogen hydrolysis by samylases (GLYCOe)
   1124 H2O + Glycogen (n=1500 repeat units) (glc alpha 1,4/6 glc) -> 750 D-Glucose + 375 Maltose  (extracellular space)
   Genes: TFU_RS02920 [WP_011291032_1]

Calvin cycle/Pentose phosphate pathway
1. Glyoxalase I; Ni-dependent (GLYOX_1), EC 4.4.1.5
   (R)-S-Lactoylglutathione <-> Reduced glutathione + Methylglyoxal  (cytosol)

Purine metabolism
1. Gnnuc (GNNUC), EC 3.2.2.8
   Guanosine + H2O -> Guanine + D-Ribose  (cytosol)
   Genes: TFU_RS12840 [WP_011293004_1]
2. Nucleoside diphosphate kinase  ATPIDP (NDPK9), EC 2.7.4.6
   ATP + IDP -> ADP + ITP  (cytosol)
   Genes: ndk [WP_011292611_1]

Glutathione metabolism
1. Glutathione peridoxase (GTHPi), EC 1.11.1.9
   2 Reduced glutathione + Hydrogen peroxide -> Oxidized glutathione + 2 H2O  (cytosol)
   Genes: TFU_RS13730 [WP_016189289_1]

Glycine, serine, alanine, and threonine metabolism
1. HSDx, EC 1.1.1.3
   L-Homoserine + NAD+ <-> L-Aspartate 4-semialdehyde + H+ + NADH  (cytosol)
   Genes: TFU_RS12045 [WP_011292847_1]

Central Metabolism
1. Inositol 2-dehydrogenase (INS2D), EC 1.1.1.18
   Myo-Inositol + NAD+ -> H+ + NADH + 2-Inosose  (cytosol)
   Genes: TFU_RS08235 [WP_011292098_1] or WP_016188782.1
2. Pyruvate,phosphate dikinase. (PPDK), EC 2.7.9.1
   ATP + Phosphate + Pyruvate -> AMP + H+ + Phosphoenolpyruvate + Diphosphate  (cytosol)
   Genes: ppdK [WP_011291310_1]

Channel-type facilitator
1. Potassium transport out via proton antiport (Kt3r)
   Potassium [cytosol] + H+ [extracellular space] -> H+ [cytosol] + Potassium [extracellular space]
   Genes: TFU_RS01725 [WP_011290795_1] or TFU_RS01730 [WP_011290796_1] or TFU_RS01735 [WP_011290797_1]

Fructose and mannose metabolism
1. Mannose 1 phosphate guanylyltransferase (MAN1PT), EC 2.7.7.13
   GTP + H+ + D-Mannose 1-phosphate -> GDP-D-mannose + Diphosphate  (cytosol)
   Genes: TFU_RS06915 [WP_011291828_1] or TFU_RS10585 [WP_011292566_1]

Inositol phosphate metabolism
1. Myo Inositol 1 phosphate synthase (MI1PS), EC 5.5.1.4
   D-Glucose 6-phosphate -> 1D-myo-Inositol 1-phosphate  (cytosol)
   Genes: TFU_RS15445 [WP_011293516_1]

1 2 Propanediol Catabolism
1. Methylmalonate-semialdehyde dehydrogenase (propanol) (MMSAD2), EC 1.2.1.87
   CoA + NAD+ + Propanal <-> H+ + NADH + Propanoyl-CoA  (cytosol)
   Genes: TFU_RS03435 [WP_011291134_1]

Inositol Metabolism
1. Methylmalonate-semialdehyde dehydrogenase (malonic semialdehyde) (MMSAD3), EC 1.2.1.27
   CoA + Malonate semialdehyde + NAD+ -> Acetyl-CoA + CO2 + NADH  (cytosol)
   Genes: TFU_RS03435 [WP_011291134_1]

NAD Metabolism
1. Nicotinate-mononucleotide adenylyltransferase (NADS2), EC 6.3.5.1
   ATP + Deamino-NAD+ + L-Glutamine + H2O -> AMP + L-Glutamate + H+ + NAD+ + Diphosphate  (cytosol)
   Genes: WP_081430399.1
2. Nicotinamide ribonucleotide phosphohydrolase (NMNHYD), EC 3.1.3.5
   H2O + NMN -> Phosphate + N Ribosylnicotinamide C11H15N2O5  (cytosol)

Nicotinate and nicotinamide metabolism
1. NAPRTase (NAPRT), EC 2.4.2.11
   H+ + Nicotinate + 5-Phospho-alpha-D-ribose 1-diphosphate -> Nicotinate D-ribonucleotide + Diphosphate  (cytosol)
   Genes: TFU_RS11790 [WP_011292796_1]

Other
1. Ammomnium proton dissociation (NH3c)
   H+ + Ammonia <-> Ammonium  (cytosol)
   Genes: none (spontaneous)

Biomass and maintenance functions
1. Nucleoside-triphosphatase (ATP) (NTP1), EC 3.6.4.9
   ATP + H2O -> ADP + H+ + Phosphate  (cytosol)
   Genes: dnaK [WP_011290643_1] or rsgA [WP_011290990_1] or arc [WP_016188838_1]
2. ATP maintenance requirement (ATPM), EC 3.6.1.15, 3.6.1.3, 3.6.1.5
   ATP + H2O -> ADP + H+ + Phosphate  (cytosol)
   Genes: none (spontaneous)

Gluconeogenesis
1. Pyruvate dehydrogenase (lipoamide) (PDHa), EC 1.2.4.1
   H+ + Pyruvate + Lipoamide -> CO2 + S-Acetyldihydrolipoamide  (cytosol)
   Genes: TFU_RS00895 [WP_011290628_1] and pdhA [WP_016188044_1]
2. Pyruvate dehydrogenase (dihydrolipoamide) reversible (PDHbr), EC 2.3.1.12
   CoA + S-Acetyldihydrolipoamide <-> Acetyl-CoA + Dihydrolipoamide  (cytosol)

Respiration
1. Polyphosphate kinase (PPK2r)
   ATP + Diphosphate -> ADP + Inorganic triphosphate  (cytosol)
   Genes: TFU_RS01600 [WP_011290770_1]

CoA Biosynthesis
1. 4'-Phosphopantothenate:L-cysteine ligase (PPNCL3), EC 6.3.2.5
   D-4'-Phosphopantothenate + ATP + L-Cysteine -> N-((R)-4-Phosphopantothenoyl)-L-cysteine + AMP + H+ + Diphosphate  (cytosol)
   Genes: coaBC [WP_011291511_1]

Vitamin B6 metabolism
1. Pyridoxine oxidase (PYDXNO), EC 1.4.3.5
   O2 + Pyridoxine -> Hydrogen peroxide + Pyridoxal  (cytosol)
   Genes: pdxH [WP_011290695_1]

Pyridoxine Metabolism
1. Pyridoxal oxidase (PYDXO), EC 1.4.3.5
   2 Hydrogen peroxide + Pyridoxamine -> 2 H2O + Ammonium + 0.5 O2 + Pyridoxal  (cytosol)
   Genes: pdxH [WP_011290695_1]

Alternate Carbon source
1. Raffinose hydrolase (RAFHpp), EC 3.2.1.26
   H2O + Raffinose -> D-Fructose + Melibiose  (periplasm)

Cofactor Metabolism
1. SHCHCS
   Isochorismate + Succinic semialdehyde -> 2-Succinyl-6-hydroxy-2,4-cyclohexadiene-1-carboxylate + Pyruvate  (cytosol)
   Genes: menD [WP_011291845_1]
2. SHCHF2
   Fe2+ + Sirohydrochlorin 2 -> 2 H+ + Siroheme  (cytosol)
   Genes: cobA [WP_011292644_1]

Alanine, aspartate and glutamate metabolism
1. Serine-pyruvate aminotransferase (SPTc), EC 2.6.1.51
   Pyruvate + L-Serine <-> L-Alanine + Hydroxypyruvate  (cytosol)

Oxidoreduction of electron transfer metabolites
1. Succinyl-coA reductase (NADPH) (SSCOARy), EC 1.2.1.76
   H+ + NADPH + Succinyl-CoA <-> CoA + NADP+ + Succinic semialdehyde  (cytosol)
   Genes: TFU_RS14670 [WP_011293366_1]

Cofactor and Prosthetic Group Metabolism
1. Hydrogen peroxide reductase (thioredoxin) (THIORDXi), EC 1.11.1.16
   Hydrogen peroxide + Reduced thioredoxin -> 2 H2O + Oxidized thioredoxin  (cytosol)
   Genes: TFU_RS13730 [WP_016189289_1] or (bcp [WP_011292783_1] and trxA [WP_011293526_1]) or (bcp [WP_011292783_1] and trxA [WP_016188041_1])

Thiamine metabolism
1. Thiaminase (TMN), EC 3.5.99.2
   H2O + Thiamin -> 4-Amino-5-hydroxymethyl-2-methylpyrimidine + 4-Methyl-5-(2-hydroxyethyl)-thiazole + H+  (cytosol)
   Genes: tenA [WP_011293370_1]

Tryptophan metabolism
1. Tryptophan transaminase (TRPTA), EC 2.6.1.27
   2-Oxoglutarate + L-Tryptophan <-> L-Glutamate + Indolepyruvate  (cytosol)
   Genes: TFU_RS08090 [WP_011292067_1]

Aromatic Compounds Degradation, Toluene Pathway
1. Toluene monooxygenase  pWW0 (XMO), EC 1.14.13, 1.14.13.
   H+ + NADH + O2 + Toluene -> H2O + NAD+ + Benzyl alcohol  (cytosol)